Non-phosphorylated Entner-Doudoroff pathway in Kyrpidia tusciae DSM 2912

Genome GCF_000092905.1 (Bacilli); 5 of 11 orthologous groups present.

- Gdh, Glucose 1-dehydrogenase (COG1063; EC 1.1.1.47): BTUS_RS04275 (WP_013074891.1, 346 aa), BTUS_RS05335 (WP_013075089.1, 347 aa), BTUS_RS10390 (WP_013076037.1, 354 aa)
- CutA, Glyceraldehyde dehydrogenase large chain (COG1529; EC 1.2.99.8): BTUS_RS10130 (WP_013075987.1, 781 aa), BTUS_RS11705 (WP_013076283.1, 778 aa), BTUS_RS13195 (WP_013076571.1, 780 aa)
- CutB, Glyceraldehyde dehydrogenase medium chain (COG1319; EC 1.2.99.8): BTUS_RS10135 (WP_013075988.1, 322 aa), BTUS_RS11715 (WP_013076285.1, 270 aa), BTUS_RS13190 (WP_013076570.1, 284 aa)
- CutC, Glyceraldehyde dehydrogenase small chain (COG2080; EC 1.2.99.8): BTUS_RS10125 (WP_013075986.1, 174 aa), BTUS_RS11710 (WP_013076284.1, 162 aa), BTUS_RS13200 (WP_013076572.1, 159 aa)
- GarK, Glycerate 2-kinase (COG1929; EC 2.7.1.165): BTUS_RS16215 (WP_013077148.1, 380 aa)
Not found in this genome: Gld (COG2303), Gnl (COG3386), GntK (COG3265), GntF (COG1070), Gad (COG4948), GckA (COG2379)
